Coenzyme metabolism > tetrahydrofolate metabolism > tetrahydrofolate (THF) interconversions > 10-formyl-THF synthetase
Physcomitrium patens, MapMan bin assignment (MapMan store resource 542)

Identifier: 7.5.7.1
Parent bin: Coenzyme metabolism > tetrahydrofolate metabolism > tetrahydrofolate (THF) interconversions

Genes assigned to this bin (1):
- pp3c15_21130v3.1
